2792977.4 (emmamglass/bacterialvaginosis_interactions): Galactose metabolism
Organism: Gardnerella piotii
5 reactions and 8 genes.
The model file names no subsystems; reactions are grouped by the subsystem or pathway that their identifiers have in BiGG, VMH, KEGG or MetaCyc, so a group may be only a fragment of its pathway.
Identifiers like gva:HMPREF0424_1119 are KEGG genes, often of other species, which seem to stand in for this genome's matching genes.

reaction | equation | compartment | EC | gene rule | PMID
rxn38829_c: 4-epimerase | UDP-glucose ⇌ UDP-galactose | cytosol | 5.1.3.2 | gva:HMPREF0424_1119 or con:TQ29_09885 | -
rxn00358_c: UDP-D-galactopyranose furanomutase | UDP-galactose ⇌ UDP-D-galacto-1,4-furanose | cytosol | 5.4.99.9 | lacy:A4V08_23345 or gvg:HMPREF0421_20414 | -
rxn00701_c: UDPglucose:alpha-D-galactose-1-phosphate uridylyltransferase | D-Galactose 1-phosphate + UDP-glucose ⇌ UDP-galactose + Glucose-1-phosphate | cytosol | 2.7.7.12 | gvg:HMPREF0421_21097 | -
rxn33488_c: Sucrose Alpha-Glucohydrolase | Sucrose + H2O ⇌ D-Fructose + ALPHA-D-GLUCOSE | cytosol | 3.2.1.10, 3.2.1.20, 3.2.1.26 | gwc:GWCH70_0704 or gvh:HMPREF9231_0082 | -
rxn35560_c: Lactose galactohydrolase | beta-Lactose + H2O ⇌ beta D-Galactose + ALPHA-D-GLUCOSE | cytosol | 3.2.1.108 | lrs:PX52LOC_03356 | -

Genes: lacy:A4V08_23345, gvg:HMPREF0421_20414, gva:HMPREF0424_1119, con:TQ29_09885, gvg:HMPREF0421_21097, gwc:GWCH70_0704, gvh:HMPREF9231_0082, lrs:PX52LOC_03356